Tight junction - Arvicola amphibius (Eurasian water vole)
KEGG pathway aamp04530
Organism: Arvicola amphibius (Eurasian water vole) (Eukaryotes > Animals > Mammals > Rodents)
The steps and any description are KEGG's general ones. This genome's genes are matched to them by orthology.
Class: Cellular Processes > Cellular community - eukaryotes

Tight junctions (TJs) are essential for establishing a selectively permeable barrier to diffusion through the paracellular space between neighboring cells. TJs are composed of at least three types of transmembrane protein -occludin, claudin and junctional adhesion molecules (JAMs)- and a cytoplasmic 'plaque' consisting of many different proteins that form large complexes. These are proposed to be involved in junction assembly, barrier regulation, cell polarity, gene transcription, and other pathways.

[Interactions and regulation (reference wiring, genes placed by orthology)]
Crb3 binds Pard6g/Pard6b/Pard6a and Pals1.
Pard6g/Pard6b/Pard6a binds Pals1 and Prkci/Prkcz.
Prkci/Prkcz binds Amot/Amotl1/Amotl2.
Prkci/Prkcz activates Pard3 and Llgl1/Llgl2 by phosphorylation.
Amot/Amotl1/Amotl2 inhibits Arhgap17.
Arhgap17 inhibits Cdc42/119806427 [CDC42] and Rac1/119814535 [RAC1].
Pard3 inhibits Tiam1.
Tiam1 activates Rac1/119814535 [RAC1].
Llgl1/Llgl2 binds Dlg1 and Scrib.
Pals1 binds Mpp4, Patj and Mpdz.
Patj binds Amot/Amotl1/Amotl2.
Mpdz binds Amot/Amotl1/Amotl2.
Cdc42/119806427 [CDC42] activates Pard6g/Pard6b/Pard6a.
Ppp2cb group (Ppp2cb, Ppp2ca, Ppp2r1b, Ppp2r1a, Ppp2r2b, Ppp2r2c, Ppp2r2d, Ppp2r2a) inhibits Prkci/Prkcz by dephosphorylation.
Nf2 inhibits Amot/Amotl1/Amotl2.
Cldn12 group (Cldn12, Cldn10, Cldn25, Cldn18, Cldn23, Cldn19, Cldn1, Cldn6, Cldn9, Cldn4, Cldn8, Cldn5, Cldn2, Cldn15, Cldn14, Cldn16, Cldn17, Cldn7, Cldn20, Cldn11, 119804293 [CLDN], 119804295 [CLDN], 119804534 [CLDN], 119804911 [CLDN], 119804913 [CLDN], 119804914 [CLDN], 119804916 [CLDN], 119804917 [CLDN], 119804919 [CLDN], 119825091 [CLDN], 119813198 [CLDN], 119813487 [CLDN]) binds Cldn12 group.
Cldn12 group binds Tjp3, Pard3 and Tjp1.
Tjp3 binds Patj.
Tjp1 binds Tjap1.
Tjap1 binds the complex of Dlg3 + Dlg2.
Tjp1 binds Cgn and Cgnl1.
Cgn activates Gata4.
Cgn inhibits Arhgef2.
Arhgef2 activates Rhoa/119807840 [RHOA].
Rhoa/119807840 [RHOA] activates Gata4.
Gata4 induces expression of Cldn12 group.
Cgnl1 inhibits Arhgef2.
Ocln binds Ocln.
Ocln binds Pard3 and Tjp1.
F11r/Jam2/Jam3 binds F11r/Jam2/Jam3.
F11r/Jam2/Jam3 binds Pard3 and Tjp1.
Popdc1 binds Popdc1.
Popdc1 binds Tjp1.
Nedd4/Nedd4l ubiquitinates Dlg3.
Marveld3 binds Marveld3.
Marveld3 inhibits Map3k1.
Map3k1 activates Mapk9/Mapk10/Mapk8 by phosphorylation.
Mapk9/Mapk10/Mapk8 activates Jun by phosphorylation.
Jun induces expression of 119806464 [CD1] group (119806464 [CD1], 119818470 [CD1], 119826183 [CD1], 119826185 [CD1], 119826186 [CD1], 119800025 [CD1]).
Tjp1 inhibits Ybx3/119805352 [CSDA].
Cftr binds Tjp1 and Nherf1.
Nherf1 binds Ezr/Rdx/Msn.
Ezr/Rdx/Msn binds Actg1/Actb.
Hspa4 inhibits Tjp1.
The complex of Cdk4 + Sympk + Ybx3/119805352 [CSDA] binds Cdk4.
The complex of Cdk4 + Sympk + Ybx3/119805352 [CSDA] activates Ccnd1.
The complex of Cdk4 + Sympk + Ybx3/119805352 [CSDA] induces expression of Pcna.
The complex of Cdk4 + Sympk + Ybx3/119805352 [CSDA] represses expression of Erbb2 and Runx1.
Calcium cation activates Map3k5.
Map3k5 activates Map2k7.
Map2k7 activates Mapk9/Mapk10/Mapk8.
Mapk9/Mapk10/Mapk8 activates Src.
Src activates Tjp1 and Ocln by phosphorylation.
Prkce activates Ezr/Rdx/Msn by phosphorylation.
Tjp1 binds Cttn/Hcls1 and Vasp.
Cgn binds Arhgef18.
Arhgef18 activates Rhoa/119807840 [RHOA].
Arhgef18 binds Patj.
Rhoa/119807840 [RHOA] activates Rock1/Rock2.
Rock1/Rock2 activates Myl2.
Cttn/Hcls1 binds Actr2 group (Actr2, Actr3b, Actr3, Arpc5, Arpc5l, Arpc4, Arpc3, Arpc1b, Arpc1a, Arpc2, 119805480 [ARPC3], 119815289 [ARPC1A_B], 119805125 [ARPC1A_B]), Actg1/Actb and Whamm/Was.
Ppp2cb group inhibits Ocln by dephosphorylation.
The complex of Actr2 group + Actg1/Actb + Whamm/Was binds Actr2 group.
Pard3 activates Patj.
Rab13 inhibits Prkacb/Prkaca.
Prkacb/Prkaca activates Vasp by phosphorylation.
Igsf5 binds Igsf5.
Igsf5 binds Magi1.
Magi1 binds Synpo and Actn1/Actn4.
Actn1/Actn4 binds Micall2.
Micall2 binds Rab8a/Rab8b and Rab13.
Prkci/Prkcz inhibits Epb41l4b by phosphorylation.
Prkci/Prkcz binds Pard6g/Pard6b/Pard6a.
Prkci/Prkcz activates Stk11 by phosphorylation.
Epb41l4b activates Arhgef18.
Stk11 activates Prkaa2 group (Prkaa2, Prkaa1, Prkab2, Prkab1, Prkag3, Prkag1, Prkag2) by phosphorylation.
Stk11 activates Arhgef18.
Prkaa2 group indirectly activates Myl2 by phosphorylation.
Myl2 activates Myh9 group (Myh9, Myh14, Myh11, Myh10, Myl6b, Myl6, Myl9, Myl12b, 119824220 [MYL6], 119819395 [MYL6], 119822975 [MYL12], 119803849 [MYL12]).
Actg1/Actb binds Synpo and Actn1/Actn4.
Marveld2 binds Marveld2.
Marveld2 binds Tjp1 and Tuba4a group (Tuba4a, Tuba1a, Tubal3, Tuba8, 119822305 [TUBA], 119822383 [TUBA], 119805855 [TUBA], 119806400 [TUBA], 119806404 [TUBA]).
Tuba4a group activates Cdc42/119806427 [CDC42].
Cdc42/119806427 [CDC42] activates Whamm/Was.
Whamm/Was binds Actr2 group and Actg1/Actb.
Actr2 group binds Actg1/Actb.
Tjp1 binds Tuba4a group.
F11r binds F11r.
F11r binds Afdn.
Afdn binds Tjp1/Tjp2 and Rap1a.
Rap1a indirectly activates Itgb1.
Tjp1/Tjp2 binds Rapgef2.
Rapgef2 activates Rap2c.
Rap2c inhibits Rhoa/119807840 [RHOA].
F11r binds Rapgef6 and Tjp1/Tjp2.
Rapgef6 activates Rap1a.

[Genes]
Crb3 (119819998): protein crumbs homolog 3 isoform X1 [K06090]
Cldn12 (119804018): claudin-12 [K06087]
Cldn10 (119800358): claudin-10 isoform X1 [K06087]
Cldn25 (119808693): putative claudin-25 [K06087]
Cldn18 (119810682): claudin-18 isoform X1 [K06087]
Cldn23 (119811089): claudin-23 [K06087]
Cldn19 (119817503): claudin-19 [K06087]
119804293: claudin-34-like [K06087]
119804295: claudin-34-like [K06087]
119804534: claudin-34-like [K06087]
Cldn1 (119824826): claudin-1 [K06087]
119804911: claudin-34-like [K06087]
119804913: claudin-34-like [K06087]
119804914: claudin-34-like [K06087]
119804916: claudin-34-like [K06087]
119804917: claudin-34-like [K06087]
119804919: claudin-34-like [K06087]
Cldn6 (119812049): claudin-6 [K06087]
Cldn9 (119812050): claudin-9 [K06087]
119825091: claudin-3 [K06087]
Cldn4 (119825127): claudin-4 isoform X1 [K06087]
Cldn8 (119825276): claudin-8 [K06087]
Cldn5 (119825342): claudin-5 [K06087]
Cldn2 (119805380): claudin-2 isoform X1 [K06087]
Cldn15 (119825584): claudin-15 [K06087]
Cldn14 (119825671): claudin-14 [K06087]
Cldn16 (119825704): claudin-16 [K06087]
Cldn17 (119825783): claudin-17 [K06087]
Cldn7 (119812995): claudin-7 [K06087]
119813198: claudin-22 [K06087]
119813487: claudin-22-like [K06087]
Cldn20 (119820483): claudin-20 [K06087]
Cldn11 (119826848): claudin-11 [K06087]
Ocln (119809581): occludin [K06088]
F11r (119827788): junctional adhesion molecule A [K06089]
Jam2 (119825392): junctional adhesion molecule B [K06735]
Jam3 (119810645): junctional adhesion molecule C isoform X1 [K06785]
Popdc1 (119821164): blood vessel epicardial substance [K21108]
119806427: cell division control protein 42 homolog [K04393]
Cdc42 (119816496): cell division control protein 42 homolog [K04393]
Pard6g (119814892): partitioning defective 6 homolog gamma [K06093]
Pard6b (119815544): partitioning defective 6 homolog beta [K06093]
Pard6a (119802215): partitioning defective 6 homolog alpha isoform X1 [K06093]
Pals1 (119818962): MAGUK p55 subfamily member 5 isoform X1 [K06091]
Mpp4 (119803994): MAGUK p55 subfamily member 4 [K21109]
Tjp3 (119816256): tight junction protein ZO-3 isoform X1 [K06097]
Patj (119816247): inaD-like protein isoform X1 [K06092]
Mpdz (119816888): multiple PDZ domain protein isoform X1 [K06095]
Prkcz (119816609): protein kinase C zeta type [K18952; EC 2.7.11.13]
Prkci (119826655): protein kinase C iota type [K06069; EC 2.7.11.13]
Amot (119805263): angiomotin isoform X1 [K16819]
Amotl1 (119809648): angiomotin-like protein 1 isoform X1 [K06104]
Amotl2 (119810376): angiomotin-like protein 2 isoform X1 [K06104]
Arhgap17 (119809536): rho GTPase-activating protein 17 isoform X1 [K20638]
119814535: Ras-related C3 botulinum toxin substrate 1 [K04392]
Rac1 (119824999): ras-related C3 botulinum toxin substrate 1 isoform X1 [K04392]
Nf2 (119806903): merlin isoform X1 [K16684]
Llgl1 (119811244): lethal(2) giant larvae protein homolog 1 [K06094]
Llgl2 (119811787): LLGL scribble cell polarity complex component 2 isoform X1 [K06094]
Dlg1 (119825325): disks large homolog 1 isoform X1 [K12076]
Scrib (119822920): protein scribble homolog isoform X1 [K16175]
Ppp2cb (119811275): serine/threonine-protein phosphatase 2A catalytic subunit beta isoform [K04382; EC 3.1.3.16]
Ppp2ca (119812170): serine/threonine-protein phosphatase 2A catalytic subunit alpha isoform [K04382; EC 3.1.3.16]
Ppp2r1b (119810133): serine/threonine-protein phosphatase 2A 65 kDa regulatory subunit A beta isoform isoform X1 [K03456]
Ppp2r1a (119820863): serine/threonine-protein phosphatase 2A 65 kDa regulatory subunit A alpha isoform [K03456]
Ppp2r2b (119814870): serine/threonine-protein phosphatase 2A 55 kDa regulatory subunit B beta isoform [K04354]
Ppp2r2c (119823069): protein phosphatase 2, regulatory subunit B, gamma [K04354]
Ppp2r2d (119803585): serine/threonine-protein phosphatase 2A 55 kDa regulatory subunit B delta isoform isoform X1 [K04354]
Ppp2r2a (119799986): serine/threonine-protein phosphatase 2A 55 kDa regulatory subunit B alpha isoform isoform X1 [K04354]
Pard3 (119802077): partitioning defective 3 homolog isoform X1 [K04237]
Tiam1 (119824846): T-lymphoma invasion and metastasis-inducing protein 1 [K05731]
Tjp1 (119802555): tight junction protein ZO-1 isoform X1 [K05701]
Tjap1 (119823325): tight junction-associated protein 1 [K06105]
Dlg2 (119802599): LOW QUALITY PROTEIN: disks large homolog 2 [K12075]
Dlg3 (119804652): disks large homolog 3 isoform X1 [K21098]
Nedd4 (119808700): E3 ubiquitin-protein ligase NEDD4 isoform X1 [K10591; EC 2.3.2.26]
Nedd4l (119814239): E3 ubiquitin-protein ligase NEDD4-like isoform X1 [K13305; EC 2.3.2.26]
Cgn (119800923): cingulin [K06102]
Cgnl1 (119809020): cingulin-like protein 1 isoform X1 [K21110]
Arhgef2 (119801245): rho guanine nucleotide exchange factor 2 isoform X1 [K12791]
119807840: Ras homolog gene family, member A [K04513]
Rhoa (119810493): transforming protein RhoA [K04513]
Gata4 (119800020): transcription factor GATA-4 isoform X1 [K09183]
Marveld3 (119802312): MARVEL domain-containing protein 3 isoform X1 [K21099]
Map3k1 (119809929): mitogen-activated protein kinase kinase kinase 1 isoform X1 [K04416; EC 2.7.11.25]
Mapk9 (119811270): LOW QUALITY PROTEIN: mitogen-activated protein kinase 9 [K04440; EC 2.7.11.24]
Mapk10 (119813574): mitogen-activated protein kinase 10 [K04440; EC 2.7.11.24]
Mapk8 (119827427): mitogen-activated protein kinase 8 isoform X1 [K04440; EC 2.7.11.24]
Jun (119816694): transcription factor AP-1 [K04448]
119806464: antigen-presenting glycoprotein CD1d-like [K06448]
119818470: antigen-presenting glycoprotein CD1d-like [K06448]
119826183: antigen-presenting glycoprotein CD1d-like isoform X1 [K06448]
119826185: antigen-presenting glycoprotein CD1d-like [K06448]
119826186: antigen-presenting glycoprotein CD1d-like [K06448]
119800025: antigen-presenting glycoprotein CD1d-like isoform X1 [K06448]
Cftr (119807517): cystic fibrosis transmembrane conductance regulator [K05031; EC 5.6.1.6]
Cdk4 (119803317): cyclin-dependent kinase 4 [K02089; EC 2.7.11.22]
Ybx3 (119808078): LOW QUALITY PROTEIN: Y-box-binding protein 3 [K06099]
119805352: LOW QUALITY PROTEIN: Y-box-binding protein 3-like [K06099]
Sympk (119820637): symplekin isoform X1 [K06100]
Pcna (119814560): proliferating cell nuclear antigen [K04802]
Ccnd1 (119827335): G1/S-specific cyclin-D1 [K04503]
Erbb2 (119811725): receptor tyrosine-protein kinase erbB-2 [K05083; EC 2.7.10.1]
Runx1 (119824910): runt-related transcription factor 1 isoform X1 [K08367]
Hspa4 (119811770): heat shock 70 kDa protein 4 [K09489]
Nherf1 (119811818): Na(+)/H(+) exchange regulatory cofactor NHE-RF1 isoform X1 [K13365]
Ezr (119820592): ezrin [K08007]
Rdx (119810427): radixin isoform X1 [K05762]
Msn (119804653): moesin [K05763]
Prkce (119807809): LOW QUALITY PROTEIN: protein kinase C epsilon type [K18050; EC 2.7.11.13]
Actg1 (119811081): actin, cytoplasmic 2 [K05692]
Actb (119825660): actin, cytoplasmic 1 [K05692]
Cacna1d (119828004): voltage-dependent L-type calcium channel subunit alpha-1D isoform X1 [K04851]
Map3k5 (119820587): mitogen-activated protein kinase kinase kinase 5 [K04426; EC 2.7.11.25]
Map2k7 (119824883): dual specificity mitogen-activated protein kinase kinase 7 isoform X1 [K04431; EC 2.7.12.2]
Src (119814345): proto-oncogene tyrosine-protein kinase Src [K05704; EC 2.7.10.2]
Cttn (119815909): src substrate cortactin isoform X1 [K06106]
Hcls1 (119824646): hematopoietic lineage cell-specific protein [K06106]
Actr2 (119800989): actin-related protein 2 [K17260]
Actr3b (119807836): actin-related protein 3B [K18584]
Actr3 (119827552): actin-related protein 3 [K18584]
119815289: actin related protein 2/3 complex, subunit 1A/1B [K05757]
Arpc1b (119824722): actin-related protein 2/3 complex subunit 1B [K05757]
Arpc1a (119825040): actin-related protein 2/3 complex subunit 1A [K05757]
119805125: actin related protein 2/3 complex, subunit 1A/1B [K05757]
Arpc2 (119820838): actin-related protein 2/3 complex subunit 2 [K05758]
119805480: actin related protein 2/3 complex, subunit 3 [K05756]
Arpc3 (119825591): actin-related protein 2/3 complex subunit 3 [K05756]
Arpc4 (119806617): actin-related protein 2/3 complex subunit 4 [K05755]
Arpc5 (119828102): actin-related protein 2/3 complex subunit 5 [K05754]
Arpc5l (119819611): actin-related protein 2/3 complex subunit 5-like protein [K05754]
Whamm (119802724): WASP homolog-associated protein with actin, membranes and microtubules [K20479]
Was (119804972): wiskott-Aldrich syndrome protein [K05747]
Vasp (119821529): vasodilator-stimulated phosphoprotein isoform X1 [K06274]
Prkacb (119800975): LOW QUALITY PROTEIN: cAMP-dependent protein kinase catalytic subunit beta [K04345; EC 2.7.11.11]
Prkaca (119802004): cAMP-dependent protein kinase catalytic subunit alpha [K04345; EC 2.7.11.11]
Rab13 (119800842): ras-related protein Rab-13 isoform X1 [K06109]
Arhgef18 (119824476): rho guanine nucleotide exchange factor 18 isoform X2 [K21066]
Rock1 (119814203): rho-associated protein kinase 1 isoform X1 [K04514; EC 2.7.11.39]
Rock2 (119807701): rho-associated protein kinase 2 isoform X1 [K17388; EC 2.7.11.39]
Myl2 (119825182): myosin regulatory light chain 2, ventricular/cardiac muscle isoform isoform X1 [K10351]
Epb41l4b (119825944): band 4.1-like protein 4B isoform X1 [K21111]
Stk11 (119813272): serine/threonine-protein kinase STK11 isoform X1 [K07298; EC 2.7.11.1]
Prkaa2 (119816370): 5'-AMP-activated protein kinase catalytic subunit alpha-2 isoform X1 [K07198; EC 2.7.11.31]
Prkaa1 (119810200): 5'-AMP-activated protein kinase catalytic subunit alpha-1 isoform X1 [K07198; EC 2.7.11.31]
Prkab2 (119801352): 5'-AMP-activated protein kinase subunit beta-2 isoform X1 [K07199]
Prkab1 (119825157): 5'-AMP-activated protein kinase subunit beta-1 [K07199]
Prkag3 (119820999): 5'-AMP-activated protein kinase subunit gamma-3 [K07200]
Prkag1 (119822790): 5'-AMP-activated protein kinase subunit gamma-1 isoform X1 [K07200]
Prkag2 (119806497): 5'-AMP-activated protein kinase subunit gamma-2 isoform X1 [K07200]
Myh9 (119822569): myosin-9 [K10352]
Myh14 (119802553): myosin-14 [K10352]
Myh11 (119811342): myosin-11 isoform X2 [K10352]
Myh10 (119811693): myosin-10 [K10352]
Myl6b (119803540): myosin light chain 6B [K12751]
Myl6 (119803541): myosin light polypeptide 6 isoform X1 [K12751]
119824220: myosin light polypeptide 6-like [K12751]
119819395: LOW QUALITY PROTEIN: myosin light chain 6B-like [K12751]
Myl9 (119814192): myosin regulatory light polypeptide 9 isoform X1 [K12755]
119822975: myosin regulatory light chain 12B-like [K12757]
Myl12b (119803848): myosin regulatory light chain 12B [K12757]
119803849: myosin regulatory light polypeptide 9 [K12757]
Igsf5 (119824977): immunoglobulin superfamily member 5 [K06786]
Magi1 (119806257): membrane-associated guanylate kinase, WW and PDZ domain-containing protein 1 isoform X1 [K05631]
Synpo (119814644): synaptopodin [K21112]
Actn1 (119818917): alpha-actinin-1 isoform X1 [K05699]
Actn4 (119820444): alpha-actinin-4 [K05699]
Micall2 (119825624): MICAL-like protein 2 isoform X1 [K21068]
Rab8a (119813322): ras-related protein Rab-8A [K07901]
Rab8b (119810422): LOW QUALITY PROTEIN: ras-related protein Rab-8B [K07902]
Rapgef6 (119811810): rap guanine nucleotide exchange factor 6 isoform X1 [K08020]
Rap1a (119800929): ras-related protein Rap-1A [K04353]
Itgb1 (119802025): integrin beta-1 [K05719]
Afdn (119820228): LOW QUALITY PROTEIN: afadin [K05702]
Tjp2 (119823437): tight junction protein ZO-2 isoform X1 [K06098]
Rapgef2 (119826540): rap guanine nucleotide exchange factor 2 isoform X1 [K08018]
Rap2c (119805020): ras-related protein Rap-2c [K07839]
Marveld2 (119810465): MARVEL domain-containing protein 2 [K17291]
Tuba4a (119821363): tubulin alpha-4A chain isoform X1 [K07374]
119822305: tubulin alpha-1B chain [K07374]
Tuba1a (119822381): tubulin alpha-1A chain [K07374]
119822383: tubulin alpha-1C chain [K07374]
Tubal3 (119817489): tubulin alpha chain-like 3 [K07374]
119805855: tubulin alpha-3 chain [K07374]
119806400: LOW QUALITY PROTEIN: tubulin alpha-3 chain-like [K07374]
119806404: LOW QUALITY PROTEIN: tubulin alpha-3 chain-like [K07374]
Tuba8 (119806674): tubulin alpha-8 chain [K07374]

[Compounds on the reference map, across all species]
Calcium cation

[Related pathways]
Adherens junction; Regulation of actin cytoskeleton
